A KEGG organism pathway
Organism: Aethina tumida (small hive beetle) (Eukaryotes > Animals > Insects > Coleoptera)
The steps and any description are KEGG's general ones. This genome's genes are matched to them by orthology.

[Genes]
- Cdk7 (109594594): cyclin-dependent kinase 7 [K02202; EC 2.7.11.22, 2.7.11.23]
- Trf2 (109602014): TATA box-binding protein-like 1 isoform X1 [K03120]
- TfIIA-S (109595782): transcription initiation factor TFIIA small subunit [K03123]
- TfIIB (109594016): transcription initiation factor TFIIB [K03124]
- Taf1 (109596268): transcription initiation factor TFIID subunit 1 [K03125; EC 2.3.1.48, 2.7.11.1]
- Taf12 (109595034): transcription initiation factor TFIID subunit 12 [K03126]
- Taf13 (109605503): transcription initiation factor TFIID subunit 13 [K03127]
- Taf2 (109609542): transcription initiation factor TFIID subunit 2 [K03128]
- Taf4 (109599952): transcription initiation factor TFIID subunit 4 [K03129]
- 109596083: transcription initiation factor TFIID subunit 6 [K03131]
- 109599231: transcription initiation factor TFIID subunit 10 [K03134]
- Taf11 (109599028): transcription initiation factor TFIID subunit 11 [K03135]
- TfIIEalpha (109594170): transcription initiation factor TFIIE subunit alpha [K03136]
- 109607666: general transcription factor IIF subunit 1-like isoform X2 [K03138]
- Tfb1 (109603563): transcription initiation factor TFIIH subunit 1 [K03141]
- Ssl1 (109601980): transcription initiation factor TFIIH subunit 2 [K03142]
- Tfb4 (109595955): transcription initiation factor TFIIH subunit 3 [K03143]
- mrn (109599340): transcription initiation factor TFIIH subunit 4 [K03144]
- 109605392: cyclin H [K06634]
- Mat1 (109594351): CDK-activating kinase assembly factor MAT1 [K10842]
- hay (109604273): general transcription and DNA repair factor IIH helicase subunit XPB [K10843; EC 5.6.2.4]
- Xpd (109600438): general transcription and DNA repair factor IIH helicase subunit XPD [K10844; EC 5.6.2.3]
- Tfb5 (109608821): TFIIH basal transcription factor complex TTD-A subunit [K10845]

The pathway described above: Basal transcription factors - Aethina tumida (small hive beetle)
KEGG pathway atd03022
Class: Genetic Information Processing > Transcription
